EMBL GEMs Capnocytophaga haemolytica CCUG 32990: Alternate Carbon Metabolism
Organism: Capnocytophaga haemolytica CCUG 32990
40 reactions and 31 genes.
The model file names no subsystems; reactions are grouped by the subsystem or pathway that their identifiers have in BiGG, VMH, KEGG or MetaCyc, so a group may be only a fragment of its pathway.

1. Arabinose-5-phosphate isomerase (A5PISO), EC 5.3.1.13
   D-Ribulose 5-phosphate ⇌ D-Arabinose 5-phosphate  (cytosol)
   Genes: WP_066429697.1

2. N-Acetylneuraminate lyase (ACNML), EC 4.1.3.3
   N-Acetylneuraminate → N-Acetyl-D-mannosamine + Pyruvate  (cytosol)
   Genes: WP_066429969.1

3. Alcohol dehydrogenase (glycerol) (ALCD19), EC 1.1.1.72
   D-Glyceraldehyde + H+ + Nicotinamide adenine dinucleotide - reduced ⇌ Glycerol + Nicotinamide adenine dinucleotide  (cytosol)

4. Allantoate amidohydrolase (ALLTAMH), EC 3.5.3.9
   Allantoate + 2 H+ + 2 H2O → CO2 + 2 Ammonium + (-)-Ureidoglycolate  (cytosol)

5. L-fucose isomerase (ARABDI), EC 5.3.1.3
   D Arabinose ⇌ D-Ribulose  (cytosol)
   Genes: WP_066427640.1

6. 3,5-cyclic-nucleotide phosphodiesterase (CDGUNPD)
   H2O + Cyclic diguanosine monophosphate → H+ + 5-Phosphoguanylyl(3->5)guanosine  (cytosol)
   Genes: WP_066430338.1 or WP_066430845.1

7. Glycerol-3-phosphate dehydrogenase (NADP) (G3PD2), EC 1.1.1.94
   Glycerol 3-phosphate + Nicotinamide adenine dinucleotide phosphate ⇌ Dihydroxyacetone phosphate + H+ + Nicotinamide adenine dinucleotide phosphate - reduced  (cytosol)
   Genes: WP_066428059.1

8. Alkaline phosphatase (ALKP), EC 3.1.3.2
   Dihydroxyacetone phosphate + H2O → Dihydroxyacetone + Phosphate  (cytosol)
   Genes: WP_066430853.1

9. Tagatose-bisphosphate aldolase (TGBPA), EC 4.1.2.40
   D-Tagatose 1,6-biphosphate ⇌ Dihydroxyacetone phosphate + Glyceraldehyde 3-phosphate  (cytosol)

10. Glycerol-3-phosphatase (G3PT), EC 3.1.3.21
   Glycerol 3-phosphate + H2O → Glycerol + Phosphate  (cytosol)
   Genes: WP_066428089.1 or WP_066428963.1

11. Glucosamine-6-phosphate deaminase (G6PDA), EC 3.5.99.6
   D-Glucosamine 6-phosphate + H2O → D-Fructose 6-phosphate + Ammonium  (cytosol)
   Genes: WP_066429971.1

12. D-fructose 6-phosphate phosphatase (F6PP)
   D-Fructose 6-phosphate + H2O → D-Fructose + Phosphate  (cytosol)
   Genes: WP_066428089.1 or WP_066428963.1

13. Hexokinase (D-fructose:ATP) (HEX7), EC 2.7.1.4
   ATP + D-Fructose → ADP + D-Fructose 6-phosphate + H+  (cytosol)
   Genes: WP_066430294.1

14. Mannose-6-phosphate isomerase (MAN6PI), EC 5.3.1.8
   D-Mannose 6-phosphate ⇌ D-Fructose 6-phosphate  (cytosol)
   Genes: WP_066428593.1

15. D-galactose 1-phosphatase (GAL1PPpp), EC 3.1.3.94
   Alpha-D-Galactose 1-phosphate + H2O → D-Galactose + Phosphate  (periplasm)
   Genes: WP_066427539.1

16. Aldose-1-epimerase (GALM2pp), EC 5.1.3.3
   Beta D-Galactose → D-Galactose  (periplasm)
   Genes: WP_066430149.1

17. Galactitol-1-phosphate dehydrogenase (GLTPD), EC 1.1.1.251, 1.1.1.
   Galactitol 1-phosphate + Nicotinamide adenine dinucleotide ⇌ H+ + Nicotinamide adenine dinucleotide - reduced + D-Tagatose 6-phosphate  (cytosol)

18. Phosphofructokinase (PFK_2), EC 2.7.1.56
   ATP + D-Tagatose 6-phosphate → ADP + H+ + D-Tagatose 1,6-biphosphate  (cytosol)
   Genes: WP_066429020.1

19. Hydroxypyruvate reductase (NADH) (HPYRRx), EC 1.1.1.81
   H+ + Hydroxypyruvate + Nicotinamide adenine dinucleotide - reduced → (R)-Glycerate + Nicotinamide adenine dinucleotide  (cytosol)
   Genes: WP_066428042.1 or WP_066428601.1

20. B-galactosidase (LACZ), EC 3.2.1.23
   H2O + Lactose → D-Galactose + D-Glucose  (cytosol)
   Genes: WP_066430563.1 or WP_066431064.1 or WP_066431720.1

21. Galactokinase (GALKr), EC 2.7.1.6
   ATP + D-Galactose ⇌ ADP + Alpha-D-Galactose 1-phosphate + H+  (cytosol)
   Genes: WP_066428896.1

22. B-galactosidase (LACZpp), EC 3.2.1.23
   H2O + Lactose → D-Galactose + D-Glucose  (periplasm)
   Genes: WP_066431720.1

23. Maltodextrin glucosidase (maltotetraose) (MLTG2)
   H2O + Maltotetraose → D-Glucose + Maltotriose  (cytosol)
   Genes: WP_066431571.1

24. Maltodextrin glucosidase (maltotriose) (MLTG1), EC 3.2.1.20
   H2O + Maltotriose → D-Glucose + Maltose  (cytosol)
   Genes: WP_066431571.1

25. Phosphoglycolate phosphatase (PGLYCP), EC 3.1.3.18
   2-Phosphoglycolate + H2O → Glycolate + Phosphate  (cytosol)
   Genes: WP_066428980.1

26. Phosphoglucomutase (PGMT), EC 5.4.2.5
   D-Glucose 1-phosphate ⇌ D-Glucose 6-phosphate  (cytosol)
   Genes: WP_066428980.1

27. Phosphomannomutase (PMANM), EC 5.4.2.8
   D-Mannose 1-phosphate ⇌ D-Mannose 6-phosphate  (cytosol)
   Genes: WP_066429426.1 or WP_066430274.1

28. Mannose 6-phosphate phosphatase (MN6PP)
   H2O + D-Mannose 6-phosphate → D-Mannose + Phosphate  (cytosol)
   Genes: WP_066428089.1 or WP_066428963.1

29. Hexokinase (D-mannose:ATP) (HEX4), EC 2.7.1.7
   ATP + D-Mannose → ADP + H+ + D-Mannose 6-phosphate  (cytosol)

30. Phosphopentomutase 2 (deoxyribose) (PPM2), EC 5.4.2.7
   2-Deoxy-D-ribose 1-phosphate ⇌ 2-Deoxy-D-ribose 5-phosphate  (cytosol)

31. Deoxyribose-phosphate aldolase (DRPA), EC 4.1.2.4
   2-Deoxy-D-ribose 5-phosphate → Acetaldehyde + Glyceraldehyde 3-phosphate  (cytosol)
   Genes: WP_066428551.1

32. Aldehyde dehydrogenase (acetaldehyde, NAD) (ALDD2x), EC 1.2.1.5
   Acetaldehyde + H2O + Nicotinamide adenine dinucleotide → Acetate + 2 H+ + Nicotinamide adenine dinucleotide - reduced  (cytosol)
   Genes: WP_066430759.1

33. UDPglucose 4-epimerase (UDPG4E), EC 5.1.3.2
   UDPglucose ⇌ UDPgalactose  (cytosol)
   Genes: WP_066427973.1 or WP_066428230.1

34. Xylose isomerase (XYLI1), EC 5.3.1.5
   D-Xylose ⇌ D-Xylulose  (cytosol)

35. Xylulokinase (XYLK), EC 2.7.1.17
   ATP + D-Xylulose → ADP + H+ + D-Xylulose 5-phosphate  (cytosol)

36. Acetate-CoA ligase (ADP-forming) (ACCOAL), EC 6.2.1.13
   ATP + Coenzyme A + Propionate (n-C3:0) → ADP + Phosphate + Propanoyl-CoA  (cytosol)

37. Phosphate acetyltransferase (PTA2), EC 2.3.1.8
   Phosphate + Propanoyl-CoA → Coenzyme A + Propanoyl phosphate  (cytosol)
   Genes: WP_066429864.1

38. Propionate kinase (PPAKr), EC 2.7.2.15
   ADP + Propanoyl phosphate ⇌ ATP + Propionate (n-C3:0)  (cytosol)
   Genes: WP_066429867.1

39. Ribose 5-phosphate phosphatase (R5PP)
   H2O + Alpha-D-Ribose 5-phosphate → Phosphate + D-Ribose  (cytosol)
   Genes: WP_066428089.1 or WP_066428963.1

40. Ribokinase (RBK), EC 2.7.1.15
   ATP + D-Ribose → ADP + H+ + Alpha-D-Ribose 5-phosphate  (cytosol)

Genes: WP_066429697.1, WP_066429969.1, WP_066430759.1, WP_066430853.1, WP_066427640.1, WP_066430338.1, WP_066430845.1, WP_066428551.1, WP_066428089.1, WP_066428963.1, WP_066428059.1, WP_066429971.1, WP_066427539.1, WP_066428896.1, WP_066430149.1, WP_066430294.1, WP_066428042.1, WP_066428601.1, WP_066430563.1, WP_066431064.1, WP_066431720.1, WP_066428593.1, WP_066431571.1, WP_066429020.1, WP_066428980.1, WP_066429426.1, WP_066430274.1, WP_066429867.1, WP_066429864.1, WP_066427973.1, WP_066428230.1